# Chlorocyclohexane and chlorobenzene degradation - Cylindrospermum stagnale
KEGG pathway csg00361
Organism: Cylindrospermum stagnale (Prokaryotes > Bacteria > Cyanobacteriota > Cylindrospermum)
The steps and any description are KEGG's general ones. This genome's genes are matched to them by orthology.
Class: Metabolism > Xenobiotics biodegradation and metabolism

## Reactions
2,5-Dichloro-carboxymethylenebut-2-en-4-olide => 2,5-Dichloro-4-oxohex-2-enedioate. 2,5-Dichloro-carboxymethylenebut-2-en-4-olide + H2O <=> 2,5-Dichloro-4-oxohex-2-enedioate (R06835, EC 3.1.1.45). Catalysed by carboxymethylenebutenolidase: Cylst_0261, Cylst_0307, Cylst_3371.
cis-2-Chloro-4-carboxymethylenebut-2-en-1,4-olide => 2-Chloromaleylacetate. cis-2-Chloro-4-carboxymethylenebut-2-en-1,4-olide + H2O <=> 2-Chloromaleylacetate (R05511, EC 3.1.1.45). Catalysed by carboxymethylenebutenolidase: Cylst_0261, Cylst_0307, Cylst_3371.
trans-4-Carboxymethylenebut-2-en-4-olide => 2-Maleylacetate. trans-4-Carboxymethylenebut-2-en-4-olide + H2O <=> 2-Maleylacetate (R06838, EC 3.1.1.45). Catalysed by carboxymethylenebutenolidase: Cylst_0261, Cylst_0307, Cylst_3371.
cis-4-Carboxymethylenebut-2-en-4-olide => 2-Maleylacetate. cis-4-Carboxymethylenebut-2-en-4-olide + H2O <=> 2-Maleylacetate (R03893, EC 3.1.1.45). Catalysed by carboxymethylenebutenolidase: Cylst_0261, Cylst_0307, Cylst_3371.
Protoanemonin => cis-Acetylacrylate. Protoanemonin + H2O <=> cis-Acetylacrylate (R05510, EC 3.1.1.45). Catalysed by carboxymethylenebutenolidase: Cylst_0261, Cylst_0307, Cylst_3371.
2,3,5-Trichlorodienelactone => 2,3,5-Trichloromaleylacetate. 2,3,5-Trichlorodienelactone + H2O <=> 2,3,5-Trichloromaleylacetate (R09136, EC 3.1.1.45). Catalysed by carboxymethylenebutenolidase: Cylst_0261, Cylst_0307, Cylst_3371.
